One subsystem of Gut microbiome atlas model msp_0298, a genome-scale metabolic model of unclassified Christensenellaceae-Catabacteriaceae (metagenomic species pangenome msp_0298): 3 reactions.
The model file names no subsystems; reactions are grouped by the subsystem or pathway that their identifiers have in BiGG, VMH, KEGG or MetaCyc, so a group may be only a fragment of its pathway.

1. L-Glutamate racemase, EC 5.1.1.3
   L-Glutamate <-> D-Glutamate  (cytosol)

2. UDP-N-acetylmuramoyl-L-alanine:D-glutamate ligase(ADP-forming), EC 6.3.2.9
   ATP + D-Glutamate + UDP-N-acetylmuramoyl-L-alanine -> ADP + Phosphate + H+ + UDP-N-acetylmuramoyl-L-alanyl-D-glutamate  (cytosol)

3. UDP-N-acetylmuramate:L-alanine ligase (ADP-forming), EC 6.3.2.8
   ATP + L-Alanine + UDP-MurNAc -> ADP + Phosphate + H+ + UDP-N-acetylmuramoyl-L-alanine  (cytosol)

Subsystem: D-Glutamine and D-glutamate metabolism